A KEGG organism pathway
Organism: Caldilinea aerophila (Prokaryotes > Bacteria > Chloroflexota > Caldilinea)
Derived from the reference map by orthology, which does not show that the pathway is active here.

Reactions:
Acrylamide => Acrylic acid. Acrylic acid + Ammonia <=> Acrylamide + H2O (R05551, EC 3.5.1.4). Catalysed by amidase: CLDAP_08410.
3-Vinylcatechol => 2-Hydroxy-6-oxoocta-2,4,7-trienoate. 3-Vinylcatechol + Oxygen <=> 2-Hydroxy-6-oxoocta-2,4,7-trienoate (R05404, EC 1.13.11.2). Catalysed by catechol 2,3-dioxygenase: CLDAP_17340.
2-Hydroxy-6-oxoocta-2,4,7-trienoate => Acrylic acid + 2-Hydroxy-2,4-pentadienoate. 2-Hydroxy-6-oxoocta-2,4,7-trienoate + H2O <=> 2-Hydroxy-2,4-pentadienoate + Acrylic acid (R05362, EC 3.7.1.9). Catalysed by 2-hydroxymuconate-semialdehyde hydrolase: CLDAP_40940.
2-Phenylacetamide => Phenylacetic acid. 2-Phenylacetamide + H2O <=> Phenylacetic acid + Ammonia (R02540, EC 3.5.1.4). Catalysed by amidase: CLDAP_08410.

The pathway described above: Styrene degradation - Caldilinea aerophila
KEGG pathway cap00643
Class: Metabolism > Xenobiotics biodegradation and metabolism
